IMP biosynthesis via salvage pathway in Flavobacterium segetis

Class: Purine metabolism. Proteins placed by automatic annotation (unreviewed entries).

Sub-pathway: IMP from hypoxanthine
Step 1 of 1: hypoxanthine phosphoribosyltransferase (EC 2.4.2.8). Genes: SAMN05444396_107113 (A0A1M5IK44)
  IMP + diphosphate = hypoxanthine + 5-phospho-alpha-D-ribose 1-diphosphate [RHEA:17973]
  GMP + diphosphate = guanine + 5-phospho-alpha-D-ribose 1-diphosphate [RHEA:25424]
